MapMan bin: Protein translocation > mitochondrion > inner mitochondrion membrane TIM translocation system > component Tim21
Species: Oryza sativa Kitaake
Database: MapMan bin assignment (PLAZA 5.0)
Identifier: 23.2.3.6
Parent bin: Protein translocation > mitochondrion > inner mitochondrion membrane TIM translocation system

Genes assigned to this bin (1):
- OsKitaake03g114500
